Organism: Fusobacterium periodonticum 1_1_41FAA
Category: Metabolite Pathway / Metabolic
Propagated by homology from SMP0002038

## Reactions among these elements
1. Uridine + Phosphate => Uracil + Ribose 1-phosphate; catalysed by uridine phosphorylase

## Proteins
Membrane protein; uridine phosphorylase; Dihydroorotase

## Genes in the diagram
HMPREF0400_01159, HMPREF0400_01329, HMPREF0400_01975, pyrC, HMPREF0400_02120

## Compounds and other labels in the diagram
3'-UMP; Ammonium; Cytidine; D-Ribose 5-phosphate; Hydrogen Ion; Magnesium; Phosphate; Protein; Ribose 1-phosphate; Uracil; Uridine; Uridine 2',3'-cyclic phosphate ; Water

## Description
Cytidine and uridine are transported through their corresponding nucleoside hydrogen symporters. Once cytidine is incorporated into the cytosol, it is deaminated through a reaction with water and a hydrogen ion through a cytidine deaminase resulting in the release of ammonium and uridine. Uridine is then lyased by a phosphate through a uridine phosphorylase resulting in the release of a uracil and an alpha-D-ribose-1-phosphate. This compound is then transformed into an isomer D-ribose 5-phosphate through an alpha-D-ribose 1,5-phosphomutase. This compound is then incorporated into the pentose phosphate pathway.

Pathway: Pyrimidine Ribonucleosides Degradation (SMP0501800)